L-asparagine biosynthesis in Pseudobutyrivibrio ruminis

Class: Amino-acid biosynthesis. Proteins placed by automatic annotation (unreviewed entries).

Sub-pathway: L-asparagine from L-aspartate (ammonia route)
Step 1 of 1: aspartate--ammonia ligase (EC 6.3.1.1). Genes: asnA (SAMN02910377_00088, A0A1H7EX11), asnA (CSX00_10310, A0A2G3E8T0)
  L-aspartate + NH4(+) + ATP = L-asparagine + AMP + diphosphate + H(+) [RHEA:11372]
